Lipooligosaccharide biosynthesis in Neisseria brasiliensis

Class: Bacterial outer membrane biogenesis. Proteins placed by automatic annotation (unreviewed entries).

Other members. Genes: GJU80_07715 (A0A5Q3S084)
